Pathway: alpha-Linolenic acid metabolism - Halanaeroarchaeum sp. HSR-CO
KEGG pathway hahs00592
Organism: Halanaeroarchaeum sp. HSR-CO (Prokaryotes > Archaea > Methanobacteriota > Halanaeroarchaeum)
Projected from a reference pathway through KEGG orthologs, so not all of it need apply to this organism.
Class: Metabolism > Lipid metabolism

Reactions
- 3-Oxo-OPC8-CoA => OPC6-CoA. OPC6-CoA + Acetyl-CoA <=> CoA + 3-Oxo-OPC8-CoA (R07891, EC 2.3.1.16). Catalysed by acetyl-CoA acyltransferase: paaJ3 (HSRCO_2641), paaJ4 (HSRCO_2698).
- 3-Oxo-OPC6-CoA => OPC4-CoA. OPC4-CoA + Acetyl-CoA <=> CoA + 3-Oxo-OPC6-CoA (R07895, EC 2.3.1.16). Catalysed by acetyl-CoA acyltransferase: paaJ3, paaJ4.
- 3-Oxo-OPC4-CoA => (+)-7-Isojasmonic acid CoA. (+)-7-Isojasmonic acid CoA + Acetyl-CoA <=> CoA + 3-Oxo-OPC4-CoA (R07899, EC 2.3.1.16). Catalysed by acetyl-CoA acyltransferase: paaJ3, paaJ4.
